Organism: Solanum tuberosum
Source: MapMan bin assignment (PLAZA 5.0)

Genes assigned to this bin (2):
- LOC102593563 (putative phosphatidylinositol N-acetylglucosaminyltransferase subunit C)
- LOC102602237 (putative phosphatidylinositol N-acetylglucosaminyltransferase subunit C)

MapMan bin: Protein modification > lipidation > glycophosphatidylinositol (GPI) anchor addition > GPI pre-assembly > GPI N-acetylglucosamine transferase complex > component PIG-C
Identifier: 18.3.4.1.1.2
Parent bin: Protein modification > lipidation > glycophosphatidylinositol (GPI) anchor addition > GPI pre-assembly > GPI N-acetylglucosamine transferase complex
